Exchange and demand reactions in Porphyrobacter colymbi JCM 18338
Subsystem of EMBL GEMs Porphyrobacter colymbi JCM 18338, a genome-scale metabolic model of Porphyrobacter colymbi JCM 18338. It holds 139 reactions.

Boundary reactions, extracellular space, both ways: (S)-Propane-1,2-diol; D-Glucose; H2O; H+; 2-Phosphoglycolate; L-Leucine; 3-Methylbutanoic acid; 4-Hydroxybenzaldehyde; Chloride; Dextrin; L-Arabinose; Acetaldehyde; Acetate; Choline; Phosphate; Adenosine; Ammonium; L-Malate; D-Alanyl-D-alanine; L-Asparagine; D-Alanine; L-Arginine; Maltotriose; N-Acetyl-D-glucosamine(anhydrous)N-Acetylmuramic acid; D Arabinose; Fe3+; L-Lysine; Ornithine; L-Aspartate; Potassium; L-Proline; Cellobiose; Methanol; Butanesulfonate; Butyrate (n-C4:0); Benzaldehyde; Benzoate; Calcium; Choline sulfate; Citrate; Magnesium; Mn2+; Co2+; Zinc; Succinate; Formate; Oxalate; CO2; P-Cresol; Cu2+; Cu+; Cyanate; O2; L-Glutamate; Cytidine; Diacetyl; Deoxyadenosine; Decanoate (n-C10:0); Deoxycytidine; D-Lactate; Deoxyuridine; D-Galacturonate; Ethanolamine; Ethanesulfonate; Ethanol; H2; Fe2+; Enterochelin; Fe-enterobactin; Formamide; Folate; D-Fructose; Fumarate; D-Galactose; D-Galactonate; Galactomannan(n=4 repeat units mannose, alpha-1,4 man); Galactomannan (n=600 repeat units mannose, alpha-1,4 man); Galactomannan(n=6 repeat units mannose, alpha-1,4 man); Reduced glutathione; D-Gluconate; D-Glucuronate; Beta-1,3/1,4-glucan (Barley, n=6, Glc beta1->3,4 Glc); Beta-1,3/1,4-glucan (Barley, n=4, Glc beta1->3,4 Glc); Glycine betaine; Glycolate; Glycerol; Oxidized glutathione; Hydrogen peroxide; Guanine; Hydrogen sulfide; 3-hydroxycinnamic acid; Hexanesulfonate; 4-Hydroxyphenylacetate; Taurine; Isobutyrate; L-Isoleucine; Myo-Inositol; Isethionic acid; Lactose; Laminaribiose; Laminarin (n=30 repeat units, beta -1,3 glc); Molybdate; NMN; Nitrite; Nitrate; Uridine; Undecaprenyl diphosphate galactose-rhamnose-mannose-abequose-acetyl; Octanoate (n-C8:0); (R)-Pantothenate; Propionate (n-C3:0); L-Prolinylglycine; Putrescine; Pyruvate; Sulfate; L-Valine; Raffinose; Ribitol; Spermidine; Shikimate; Sulfite; Sulfur; Sulfoacetate; Thymidine; Thymine; Toluene; Thiosulfate; Xylan (12 backbone units, 3 glcur side chain); Xylan (4 backbone units, 1 glcur side chain); Xylan (8 backbone units, 2 glcur side chain); Xylotriose; Xylobiose.

Boundary reactions, cytosol, leaves the system: 2-Octaprenyl-6-hydroxyphenol; P-Cresol; 4-Hydroxy-benzyl alcohol; 5'-deoxyribose; Bis-molybdopterin guanine dinucleotide; Heme O; Lipoate (protein bound); Siroheme.